# Proline Metabolism (SMP0385765, PW394267)

Organism: Campylobacter upsaliensis JV21
Category: Metabolite Pathway / Metabolic
Propagated by homology from SMP0000815

## Description
The creation of L-proline in E. coli starts with L-glutamic acid being phosphorylated through an ATP driven glutamate 5-kinase resulting in a L-glutamic acid 5-phosphate. This compound is then reduced through an NADPH driven gamma glutamyl phosphate reductase resulting in the release of a phosphate, an NADP and a L-glutamic gamma-semialdehyde. L-glutamic gamma-semialdehyde is dehydrated spontaneously, resulting in a release of water,hydrogen ion and 1-Pyrroline-5-carboxylic acid. The latter compound is reduced by an NADPH driven pyrroline-5-carboxylate reductase which is then reduced to L-proline. L-proline works as a repressor of the pyrroline-5-carboxylate reductase enzyme and glutamate 5-kinase. Three genetic loci, proA, proB and proC control the biosynthesis of L-proline in E. coli.The pathway begins with a reaction that is catalyzed by γ-glutamyl kinase, which is encoded by proB. Next, NADPH-dependent reduction of γ-glutamyl phosphate to glutamate-5-semialdehyde, occurs through catalyzation by glutamate-5-semialdehyde dehydrogenase, encoded by proA. Following this, both enzymes join together in a multimeric bi-functional enzyme complex called γ-glutamyl kinase-GP-reductase multienzyme complex. This formation is thought to protect the highly labile glutamyl phosphate from the antagonistic nucleophilic and aqueous environment found in the cell. Finally, NADPH-dependent pyrroline-5-carboxylate reductase encoded by proC catalyzes the reduction of pyrroline 5-carboxylate into L-proline. Proline is metabolized in E. coli by returning to the form of L-glutamate, which is then degraded to α-ketoglutarate,which serves as an intermediary of the TCA cycle. Interestingly enough, L-glutamate, the obligate intermediate of the proline degradation pathway, is not able to serve as an outright source of carbon and energy for E. coli, because the rate at which glutamate transport supplies exogenous glutamate is not adequate. The process by which proline is turned into L-glutamate starts with L-proline interacting with ubiquinone through a bifunctional protein putA resulting in an ubiquinol, a hydrogen ion and a 1-pyrroline-5-carboxylic acid. The latter compound is then hydrated spontaneously resulting in a L-glutamic gamma-semialdehyde. This compound is then processed by interacting with water through an NAD driven bifunctional protein putA resulting in a hydrogen ion, NADH and L-glutamic acid.

## Reactions among these elements
1. L-Glutamic γ-semialdehyde <=> 1-Pyrroline-5-carboxylic acid
2. 1-Pyrroline-5-carboxylic acid + Hydrogen Ion + NADPH => NADP + L-Proline; catalysed by pyrroline-5-carboxylate reductase, Pyrroline-5-carboxylate reductase

## Proteins
Tryptophan synthase alpha chain; Pyrroline-5-carboxylate reductase; Aspartokinase; Membrane protein

## Genes in the diagram
trpA, proC, putA, lysC, pebC, HMPREF9400_0402, HMPREF9400_0403, pebA

## Compounds and other labels in the diagram
1-Pyrroline-5-carboxylic acid; Adenosine diphosphate; Adenosine triphosphate; Amino acid; Hydrogen Ion;  L-Glutamate; L-Glutamic acid; L-Glutamic acid 5-phosphate; L-Glutamic γ-semialdehyde; L-Proline; NAD; NADH; NADP; NADPH; Phosphate; Protein; Ubiquinol-1; Ubiquinone-1; Water